Organism: Carica papaya
Source: MapMan bin assignment (PLAZA 5.0)

Genes assigned to this bin (36):
Cpa.g.sc75.108 Cpa.g.sc1448.1 Cpa.g.sc13.92 Cpa.g.sc685.2 Cpa.g.sc92.88 Cpa.g.sc6.293 Cpa.g.sc21.154 Cpa.g.sc55.90 Cpa.g.sc53.13 Cpa.g.sc46.170 Cpa.g.sc16.53 Cpa.g.sc155.24 Cpa.g.sc55.125 Cpa.g.sc4.169 Cpa.g.sc223.13 Cpa.g.sc184.7 Cpa.g.sc55.97 Cpa.g.sc34.181 Cpa.g.sc75.109 Cpa.g.sc18.248 Cpa.g.sc83.30 Cpa.g.sc36.161 Cpa.g.sc113.63 Cpa.g.sc3.9 Cpa.g.sc52.91
Cpa.g.sc2820.1 Cpa.g.sc418.8 Cpa.g.sc20.128 Cpa.g.sc36.117 Cpa.g.sc370.6 Cpa.g.sc1683.1 Cpa.g.sc9.315 Cpa.g.c35687 Cpa.g.sc26.74 Cpa.g.sc227.1 Cpa.g.sc5.10

MapMan bin: Protein homeostasis > ubiquitin-proteasome system > ubiquitin-fold protein conjugation > Cullin-based ubiquitylation complexes > SKP1-CUL1-FBX (SCF) E3 ubiquitin ligase complexes > F-BOX substrate adaptor activities > substrate adaptor (FBX)
Identifier: 19.2.2.8.1.4.3
Parent bin: Protein homeostasis > ubiquitin-proteasome system > ubiquitin-fold protein conjugation > Cullin-based ubiquitylation complexes > SKP1-CUL1-FBX (SCF) E3 ubiquitin ligase complexes > F-BOX substrate adaptor activities
